Fluorobenzoate degradation - Pandoraea sp. NE5
KEGG pathway pann00364
Organism: Pandoraea sp. NE5 (Prokaryotes > Bacteria > Betaproteobacteria > Pandoraea)
Derived from the reference map by orthology, which does not show that the pathway is active here.
Class: Metabolism > Xenobiotics biodegradation and metabolism

## Reactions
  2-Fluorobenzoate => 2-Fluorocyclohexadiene-cis,cis-1,2-diol-1-carboxylate. 2-Fluorobenzoate + NADH + H+ + Oxygen <=> 2-Fluorocyclohexadiene-cis,cis-1,2-diol-1-carboxylate + NAD+ (R08100, EC 1.14.12.10). Catalysed by benzoate/toluate 1,2-dioxygenase subunit alpha: PanNE5_25510; benzoate/toluate 1,2-dioxygenase subunit beta: PanNE5_25520; benzoate/toluate 1,2-dioxygenase reductase component: xylZ (PanNE5_25530).
  2-Fluorobenzoate => 6-Fluorocyclohexadiene-cis,cis-1,2-diol-1-carboxylate. 2-Fluorobenzoate + NADH + H+ + Oxygen <=> 6-Fluorocyclohexadiene-cis,cis-1,2-diol-1-carboxylate + NAD+ (R08101, EC 1.14.12.10). Catalysed by benzoate/toluate 1,2-dioxygenase subunit alpha: PanNE5_25510; benzoate/toluate 1,2-dioxygenase subunit beta: PanNE5_25520; benzoate/toluate 1,2-dioxygenase reductase component: xylZ.
  3-Fluorocatechol => 2-Fluoro-cis,cis-muconate. 3-Fluorocatechol + Oxygen <=> 2-Fluoro-cis,cis-muconate (R08114, EC 1.13.11.1). Catalysed by catechol 1,2-dioxygenase: catA (PanNE5_25500).
  5-Fluoromuconolactone => 2-Maleylacetate. 5-Fluoromuconolactone + H2O <=> 2-Maleylacetate + Hydrofluoric acid (R08120, EC 3.1.1.45). Catalysed by carboxymethylenebutenolidase: PanNE5_30220.
  4-Fluorocatechol => 3-Fluoro-cis,cis-muconate. 4-Fluorocatechol + Oxygen <=> 3-Fluoro-cis,cis-muconate (R08115, EC 1.13.11.1). Catalysed by catechol 1,2-dioxygenase: catA.
  3-Fluoro-cis,cis-muconate <=> 4-Fluoromuconolactone (R08116, EC 5.5.1.1). Catalysed by muconate cycloisomerase: catB (PanNE5_25480).
  4-Fluoromuconolactone => 2-Maleylacetate. 4-Fluoromuconolactone + H2O <=> 2-Maleylacetate + Hydrofluoric acid (R08121, EC 3.1.1.45). Catalysed by carboxymethylenebutenolidase: PanNE5_30220.
  3-Fluorobenzoate => 3-Fluorocyclohexadiene-cis,cis-1,2-diol-1-carboxylate. 3-Fluorobenzoate + NADH + Oxygen + H+ <=> 3-Fluorocyclohexadiene-cis,cis-1,2-diol-1-carboxylate + NAD+ (R08108, EC 1.14.12.10). Catalysed by benzoate/toluate 1,2-dioxygenase subunit alpha: PanNE5_25510; benzoate/toluate 1,2-dioxygenase subunit beta: PanNE5_25520; benzoate/toluate 1,2-dioxygenase reductase component: xylZ.
  3-Fluorocyclohexadiene-cis,cis-1,2-diol-1-carboxylate => 3-Fluorocatechol. 3-Fluorocyclohexadiene-cis,cis-1,2-diol-1-carboxylate + NAD+ <=> 3-Fluorocatechol + NADH + CO2 + H+ (R08111, EC 1.3.1.25). Catalysed by dihydroxycyclohexadiene carboxylate dehydrogenase: benD (PanNE5_25540).
  3-Fluorobenzoate => 5-Fluorocyclohexadiene-cis,cis-1,2-diol-1-carboxylate. 3-Fluorobenzoate + NADH + H+ + Oxygen <=> 5-Fluorocyclohexadiene-cis,cis-1,2-diol-1-carboxylate + NAD+ (R08109, EC 1.14.12.10). Catalysed by benzoate/toluate 1,2-dioxygenase subunit alpha: PanNE5_25510; benzoate/toluate 1,2-dioxygenase subunit beta: PanNE5_25520; benzoate/toluate 1,2-dioxygenase reductase component: xylZ.
  5-Fluorocyclohexadiene-cis,cis-1,2-diol-1-carboxylate => 4-Fluorocatechol. 5-Fluorocyclohexadiene-cis,cis-1,2-diol-1-carboxylate + NAD+ <=> 4-Fluorocatechol + NADH + CO2 + H+ (R08112, EC 1.3.1.25). Catalysed by dihydroxycyclohexadiene carboxylate dehydrogenase: benD.
  4-Fluorobenzoate => 4-Fluorocyclohexadiene-cis,cis-1,2-diol-1-carboxylate. 4-Fluorobenzoate + NADH + H+ + Oxygen <=> 4-Fluorocyclohexadiene-cis,cis-1,2-diol-1-carboxylate + NAD+ (R08110, EC 1.14.12.10). Catalysed by benzoate/toluate 1,2-dioxygenase subunit alpha: PanNE5_25510; benzoate/toluate 1,2-dioxygenase subunit beta: PanNE5_25520; benzoate/toluate 1,2-dioxygenase reductase component: xylZ.
  4-Fluorocyclohexadiene-cis,cis-1,2-diol-1-carboxylate => 4-Fluorocatechol. 4-Fluorocyclohexadiene-cis,cis-1,2-diol-1-carboxylate + NAD+ <=> 4-Fluorocatechol + NADH + CO2 + H+ (R08113, EC 1.3.1.25). Catalysed by dihydroxycyclohexadiene carboxylate dehydrogenase: benD.
